Organism: Aceticella autotrophica 3443-3Ac, genome GCF_017357865.1 (Clostridia); 9 of 12 orthologous groups of one pathway present.

- ModA, ABC-type molybdate transport system, periplasmic component (COG0725): ACETAC_RS03745 (WP_284680708.1, 283 aa), ACETAC_RS08395 (WP_284679566.1, 274 aa)
- ModB, ABC-type molybdate transport system, permease component (COG4149): ACETAC_RS08400 (WP_284679567.1, 226 aa)
- MoaA, GTP 3',8-cyclase MoaA (COG2896; EC 4.1.99.22): ACETAC_RS10705 (WP_284679956.1, 324 aa)
- MoaC, Molybdenum cofactor biosynthesis enzyme MoaC (COG0315; EC 4.6.1.17): ACETAC_RS10700 (WP_284679955.1, 159 aa)
- MobA, Molybdopterin-guanine dinucleotide biosynthesis protein A (COG0746; EC 2.7.7.77): ACETAC_RS00675 (WP_284680179.1, 241 aa), ACETAC_RS10685 (WP_284679952.1, 219 aa)
- MobB, Molybdopterin-guanine dinucleotide biosynthesis adapter protein (COG1763): ACETAC_RS10870 (WP_284679988.1, 218 aa)
- ThiF, Molybdopterin biosynthesis adenylyltransferase (COG0476; EC 2.7.7.80): ACETAC_RS08350 (WP_284679557.1, 262 aa)
- MoeA, Molybdopterin Mo-transferase (COG0303; EC 2.10.1.1): ACETAC_RS08440 (WP_284679574.1, 404 aa), ACETAC_RS10710 (WP_284679957.1, 638 aa), ACETAC_RS10875 (WP_284679989.1, 409 aa)
- MoaB, Molybdopterin adenylyltransferase MoaB/MogA (COG0521; EC 2.7.7.75): ACETAC_RS10690 (WP_284679953.1, 163 aa)
Not found in this genome: ModC (COG4148), MoaE (COG0314), MoaD (COG1977)

Pathway or system: Molybdopterin biosynthesis.
